C5-Branched dibasic acid metabolism - Fontisphaera persica
KEGG pathway fpes00660
Organism: Fontisphaera persica (Prokaryotes > Bacteria > Verrucomicrobiota > Fontisphaera)
Genes are placed on KEGG's reference pathway by orthology. The organism may not use every step.
Class: Metabolism > Carbohydrate metabolism

Isoleucine biosynthesis, pyruvate => 2-oxobutanoate (module M00535, partly present):
1) Pyruvate => (R)-2-Methylmalate. Reaction R07399. No gene is listed for this step.
2) (R)-2-Methylmalate <=> 2-Methylmaleate. (R)-2-Methylmalate <=> 2-Methylmaleate + H2O (R03896, EC 4.2.1.35). Catalysed by 3-isopropylmalate/(R)-2-methylmalate dehydratase large subunit: NXS98_00345; 3-isopropylmalate/(R)-2-methylmalate dehydratase small subunit: NXS98_08510.
3) 2-Methylmaleate <=> D-erythro-3-Methylmalate. 2-Methylmaleate + H2O <=> D-erythro-3-Methylmalate (R03898, EC 4.2.1.35). Catalysed by 3-isopropylmalate/(R)-2-methylmalate dehydratase large subunit: NXS98_00345; 3-isopropylmalate/(R)-2-methylmalate dehydratase small subunit: NXS98_08510.
4) D-erythro-3-Methylmalate <=> 2-Oxobutanoate. 2-Oxobutanoate + CO2 + NADH + H+ <=> D-erythro-3-Methylmalate + NAD+ (R00994, EC 1.1.1.85). Catalysed by 3-isopropylmalate dehydrogenase: NXS98_10335.

Further reactions:
  Pyruvate => Parapyruvate. Parapyruvate <=> 2 Pyruvate (R00008, EC 4.1.3.17). Catalysed by 4-hydroxy-4-methyl-2-oxoglutarate aldolase: NXS98_08350.
  Pyruvate => (S)-2-Acetolactate. (S)-2-Acetolactate + CO2 <=> 2 Pyruvate (R00226, EC 2.2.1.6). Catalysed by acetolactate synthase I/II/III large subunit: NXS98_05775; acetolactate synthase I/III small subunit: ilvN (NXS98_03345).
  Itaconate <=> Itaconyl-CoA. ATP + Itaconate + CoA <=> ADP + Orthophosphate + Itaconyl-CoA (R02404, EC 6.2.1.5). Catalysed by succinyl-CoA synthetase alpha subunit: sucD (NXS98_01380); succinyl-CoA synthetase beta subunit: sucC (NXS98_01375).
